DNA replication in Limnoglobus roseus

Class: Genetic information processing. Proteins placed by automatic annotation (unreviewed entries).

Member: ribonucleoside-diphosphate reductase (EC 1.17.4.1). Genes: PX52LOC_06273 (A0A5C1AM19), PX52LOC_06272 (A0A5C1ANB1)
  a 2'-deoxyribonucleoside 5'-diphosphate + [thioredoxin]-disulfide + H2O = a ribonucleoside 5'-diphosphate + [thioredoxin]-dithiol [RHEA:23252]
